vernolate biosynthesis I

Organism: Sorghum bicolor
Source: SorghumBicolorCyc table of 20230103 (computationally predicted pathway/genome database)

Identifier: PWY-6014
Synonyms: vernolic acid biosynthesis I
Pathway class: Vernolate Biosynthesis
Linked pathways: a [glycerolipid]-linoleate -> linoleate biosynthesis I (plants)
Evidence in the reference record: computational

Summary (from the reference record of this pathway):
Vernolic acid is an unusual fatty acid containing an epoxy bond. It was found in high concentration in seed oils of the Vernonia sp, Crepis palaestina as well as Euphorbia lagascae (from 60 up to 75%). Epoxy fatty acids are widely used as plastisizers. Divergent classes of enzymes have been reported to catalyze the synthesis of vernolic acid from linoleic acid. In developing seeds of Euphorbia lagascae, the epoxidation reaction can be catalyzed by a cytochrome P450 which acts on linoleic acid bound to phosphatidylcholine [PMID 8489257] as well as on free linoleic acids [PMID 8267615]. A peroxygenase was also reported in this plant to epoxidize free linoleic acid to vernolic acid [PMID 8267615]. In contrast, in Crepis palaestina, a fatty acid desaturase-like enzyme is involved [PMID 9572738].

Reactions in order:
1. a [glycerolipid]-linoleate + 2 ferrocytochrome b5 + dioxygen + 2 H+ => a [glycerolipid]-vernolate + 2 ferricytochrome b5 + H2O (EC 1.14.18; RXN-9703)
   enzyme: linoleate 12-epoxygenase, encoded by Sobic.010G231600, Sobic.010G197700, Sobic.003G076800, Sobic.003G413800, Sobic.003G076700, Sobic.004G006100, Sobic.001G195200, Sobic.001G270200, Sobic.001G195100, Sobic.001G195500, Sobic.006G066400, Sobic.002G348900

Genes (12): Sobic.010G231600, Sobic.010G197700, Sobic.003G076800, Sobic.003G413800, Sobic.003G076700, Sobic.004G006100, Sobic.001G195200, Sobic.001G270200, Sobic.001G195100, Sobic.001G195500, Sobic.006G066400, Sobic.002G348900
